Tetrahydrofolylpolyglutamate biosynthesis in Eremothecium gossypii ATCC 10895

Class: Cofactor biosynthesis. Proteins placed by automatic annotation (unreviewed entries).

Member: tetrahydrofolate synthase (EC 6.3.2.17). Genes: AGOS_ACR134W (Q75BY6)
  (6S)-5,6,7,8-tetrahydrofolyl-(gamma-L-Glu)(n) + L-glutamate + ATP = (6S)-5,6,7,8-tetrahydrofolyl-(gamma-L-Glu)(n+1) + ADP + phosphate + H(+) [RHEA:10580]
Other members. Genes: AGOS_AEL310C (Q758R3)
